# Cell cycle - Myotis lucifugus (little brown bat)
KEGG pathway mlf04110
Organism: Myotis lucifugus (little brown bat) (Eukaryotes > Animals > Mammals > Chiroptera)
The steps and any description are KEGG's general ones. This genome's genes are matched to them by orthology.
Class: Cellular Processes > Cell growth and death

Mitotic cell cycle progression is accomplished through a reproducible sequence of events, DNA replication (S phase) and mitosis (M phase) separated temporally by gaps known as G1 and G2 phases. Cyclin-dependent kinases (CDKs) are key regulatory enzymes, each consisting of a catalytic CDK subunit and an activating cyclin subunit. CDKs regulate the cell's progression through the phases of the cell cycle by modulating the activity of key substrates. Downstream targets of CDKs include transcription factor E2F and its regulator Rb. Precise activation and inactivation of CDKs at specific points in the cell cycle are required for orderly cell division. Cyclin-CDK inhibitors (CKIs), such as p16Ink4a, p15Ink4b, p27Kip1, and p21Cip1, are involved in the negative regulation of CDK activities, thus providing a pathway through which the cell cycle is negatively regulated. Eukaryotic cells respond to DNA damage by activating signaling pathways that promote cell cycle arrest and DNA repair. In response to DNA damage, the checkpoint kinase ATM phosphorylates and activates Chk2, which in turn directly phosphorylates and activates p53 tumor suppressor protein. p53 and its transcriptional targets play an important role in both G1 and G2 checkpoints. ATR-Chk1-mediated protein degradation of Cdc25A protein phosphatase is also a mechanism conferring intra-S-phase checkpoint activation.

Interactions and regulation (reference wiring, genes placed by orthology):
Key: -> activation, -| inhibition, => induced expression, =| repressed expression, --- binding, -+- dissociation, ..> indirect effect, -/- lost interaction, ... state change.
GSK3B -| CCND1/CCND2/CCND3 (phosphorylation)
the complex of RBL1 + E2F5/E2F4 + TFDP1/TFDP2 =| MYC
MYC -| ZBTB17
ZBTB17 => CDKN2B
CDKN2B -| the complex of CDK4/CDK6 + CCND1/CCND2/CCND3
the complex of CDK4/CDK6 + CCND1/CCND2/CCND3 -| RBL1/RBL2; RB1 (phosphorylation)
RBL1/RBL2 -+- the complex of TFDP1/TFDP2 + E2F5/E2F4
RB1 -+- the complex of TFDP1/TFDP2 + E2F1/E2F2/E2F3
the complex of TFDP1/TFDP2 + E2F1/E2F2/E2F3 => CCNE2/CCNE1
the complex of SMAD4 + SMAD2/SMAD3 => CDKN2B; CDKN1A
the complex of SMAD4 + SMAD2/SMAD3 =| MYC
CDKN1A -| the complex of CDK4/CDK6 + CCND1/CCND2/CCND3; the complex of CDK2 + CCNE2/CCNE1; the complex of CDK2 + CCNA1/CCNA2
the complex of CDK2 + CCNE2/CCNE1 -| CDKN1B; RB1 (phosphorylation)
CDKN1B --- the complex of CDK4/CDK6 + CCND1/CCND2/CCND3
CDKN1B -| the complex of CDK2 + CCNA1/CCNA2
the complex of CDK2 + CCNA1/CCNA2 -| CDC6; RB1; E2F1/E2F2/E2F3; FZR1 (phosphorylation)
TGFB1/TGFB2/TGFB3 -> SMAD2/SMAD3 (indirect effect)
the complex of SKP1/CUL1/RBX1 + SKP2 -| CDKN1B; CDKN1A (ubiquitination)
102419422 [CDKN2A] -| MDM2
MDM2 -| RB1; TP53
TP53 => CDKN1A; GADD45A/GADD45B/GADD45G; SFN
GADD45A/GADD45B/GADD45G -> PCNA
GADD45A/GADD45B/GADD45G -| CCNB1/CCNB2/CCNB3
PCNA -| the complex of CDK4/CDK6 + CCND1/CCND2/CCND3
SFN -| CCNB1/CCNB2/CCNB3
CREBBP/EP300 -> TP53
PRKDC -> TP53 (phosphorylation)
ATM/ATR -> TP53; CHEK1/CHEK2 (phosphorylation)
CHEK1/CHEK2 -> TP53 (phosphorylation)
CHEK1/CHEK2 -| CDC25A/102425819 [CDC25A]/102434301 [CDC25A]; CDC25B/CDC25C (phosphorylation)
CDC25A/102425819 [CDC25A]/102434301 [CDC25A] -> CDK4/CDK6; CDK2; CDK1 (dephosphorylation)
CDC25B/CDC25C -> CDK1 (dephosphorylation)
TTK -> MAD1L1 (phosphorylation)
MAD1L1 -> MAD2L2/102431013 [MAD2]/102437866 [MAD2]
102419422 [CDKN2A] -| the complex of CDK4/CDK6 + CCND1/CCND2/CCND3
CDKN2C -| the complex of CDK4/CDK6 + CCND1/CCND2/CCND3
CDKN2D -| the complex of CDK4/CDK6 + CCND1/CCND2/CCND3
BUB1 --- 102426271 [BUB3]
YWHAZ group (YWHAZ, YWHAQ, YWHAB, YWHAE, YWHAG, 102433319 [YWHAG_H]) --- CDC25B/CDC25C
the complex of BUB1B + MAD2L2/102431013 [MAD2]/102437866 [MAD2] + 102426271 [BUB3] -| ANAPC1 group (ANAPC1, CDC27, ANAPC4, ANAPC5, CDC16, ANAPC7, CDC23, ANAPC10, ANAPC11, CDC26, ANAPC13, ANAPC15, ANAPC16, 102431259 [APC5], 102439680 [APC15])
the complex of CDC20 + ANAPC1 group -| PTTG1 (ubiquitination)
the complex of CDC20 + ANAPC1 group -> the complex of FZR1 + ANAPC1 group (indirect effect)
PTTG1 -| ESPL1
ESPL1 -| the complex of SMC3 + STAG1/STAG2 + RAD21 + SMC1B/SMC1A
the complex of FZR1 + ANAPC1 group -| PLK1 (ubiquitination)
PLK1 -> CDC25B/CDC25C (phosphorylation)
PLK1 -| PKMYT1 (phosphorylation)
PKMYT1 -| CDK1 (phosphorylation)
the complex of CDK7 + CCNH -> CDK1; CDK2 (phosphorylation)
the complex of CDK1 + CCNA1/CCNA2 phosphorylates RB1
the complex of CDK1 + CCNB1/CCNB2/CCNB3 -> PLK1 (phosphorylation)
the complex of SKP1/CUL1/RBX1 + SKP2 -| the complex of CDK2 + CCNE2/CCNE1 (ubiquitination)
ABL1 --- RB1
HDAC2/HDAC1 --- RB1
WEE2/WEE1 -| CDK1 (phosphorylation)
the complex of FBXO5 + ANAPC1 group -| FZR1
CDC14A/CDC14B -> the complex of FZR1 + ANAPC1 group (dephosphorylation)
TP53 =| CDKN1A
CDKN1A -| FBXO5 (indirect effect)

Genes:
MDM2 (102416898): E3 ubiquitin-protein ligase Mdm2 isoform X1 [K06643; EC 2.3.2.27]
MAU2 (102417641): MAU2 chromatid cohesion factor homolog isoform X1 [K11266]
PPP2R5D (102417642): serine/threonine-protein phosphatase 2A 56 kDa regulatory subunit delta isoform isoform X1 [K11584]
ESPL1 (102417742): separin [K02365; EC 3.4.22.49]
PCNA (102418168): proliferating cell nuclear antigen [K04802]
PDS5A (102418549): sister chromatid cohesion protein PDS5 homolog A isoform X1 [K11267]
CCNB3 (102418588): G2/mitotic-specific cyclin-B3 [K21771]
E2F2 (102418995): transcription factor E2F2 [K09389]
PRKDC (102419064): LOW QUALITY PROTEIN: DNA-dependent protein kinase catalytic subunit [K06642; EC 2.7.11.1]
KNL1 (102419103): kinetochore scaffold 1 isoform X1 [K11542]
SMAD4 (102419263): mothers against decapentaplegic homolog 4 isoform X1 [K04501]
CDC25C (102419273): M-phase inducer phosphatase 3 isoform X1 [K05867; EC 3.1.3.48]
102419422: cyclin-dependent kinase inhibitor 2A [K06621]
ANAPC15 (102419523): anaphase-promoting complex subunit 15 [K25228]
CDC6 (102419962): cell division control protein 6 homolog isoform X2 [K02213]
MTBP (102420091): mdm2-binding protein [K26116]
CDC20 (102420317): LOW QUALITY PROTEIN: cell division cycle protein 20 homolog [K03363]
ESCO1 (102420361): N-acetyltransferase ESCO1 isoform X1 [K11268; EC 2.3.1.-]
CDCA5 (102420401): sororin [K17390]
ATRX (102420492): LOW QUALITY PROTEIN: transcriptional regulator ATRX [K10779]
E2F5 (102420837): transcription factor E2F5 [K04682]
PPP2R1B (102421388): serine/threonine-protein phosphatase 2A 65 kDa regulatory subunit A beta isoform [K03456]
102421462: protein DBF4 [K06629]
ANAPC5 (102421535): LOW QUALITY PROTEIN: anaphase-promoting complex subunit 5 [K03352]
CUL1 (102421559): cullin-1 isoform X1 [K03347]
E2F1 (102421766): LOW QUALITY PROTEIN: transcription factor E2F1 [K17454]
E2F3 (102422093): transcription factor E2F3 isoform X1 [K06620]
MCM5 (102422290): LOW QUALITY PROTEIN: DNA replication licensing factor MCM5 [K02209; EC 5.6.2.3]
CDC27 (102422384): cell division cycle protein 27 homolog isoform X1 [K03350]
ORC5 (102422443): origin recognition complex subunit 5 isoform X1 [K02607]
ANAPC16 (102422685): anaphase-promoting complex subunit 16 [K25229]
WEE2 (102422695): wee1-like protein kinase 2 [K06632; EC 2.7.11.1]
CCND2 (102422703): G1/S-specific cyclin-D2 [K10151]
YWHAZ (102422727): 14-3-3 protein zeta/delta isoform X1 [K16197]
TFDP2 (102422934): transcription factor Dp-2 isoform X1 [K09392]
RBL2 (102423035): retinoblastoma-like protein 2 isoform X1 [K16332]
SMC3 (102423169): structural maintenance of chromosomes protein 3 isoform X1 [K06669]
TRIP13 (102423220): pachytene checkpoint protein 2 homolog [K22399]
CDKN2C (102423668): cyclin-dependent kinase 4 inhibitor C [K06622]
TTK (102424202): dual specificity protein kinase TTK [K08866; EC 2.7.12.1]
DBF4 (102424335): protein DBF4 homolog A isoform X1 [K06629]
CREBBP (102424403): CREB-binding protein isoform X4 [K04498; EC 2.3.1.48]
MCM2 (102424407): DNA replication licensing factor MCM2 [K02540; EC 5.6.2.3]
FZR1 (102424998): fizzy-related protein homolog isoform X1 [K03364]
YWHAQ (102425387): 14-3-3 protein theta [K16197]
MAD2L1BP (102425477): MAD2L1-binding protein [K26093]
HDAC2 (102425617): histone deacetylase 2 isoform X1 [K06067; EC 3.5.1.98]
102425819: M-phase inducer phosphatase 1-like [K06645; EC 3.1.3.48]
CDK7 (102425903): cyclin-dependent kinase 7 isoform X1 [K02202; EC 2.7.11.22, 2.7.11.23]
ORC1 (102425952): origin recognition complex subunit 1 isoform X1 [K02603]
102426271: LOW QUALITY PROTEIN: mitotic checkpoint protein BUB3-like [K02180]
ESCO2 (102426328): N-acetyltransferase ESCO2 [K11268; EC 2.3.1.-]
MYC (102426511): myc proto-oncogene protein [K04377]
CDC45 (102426641): cell division control protein 45 homolog [K06628]
CCNB1 (102426745): G2/mitotic-specific cyclin-B1 isoform X1 [K05868]
102427151: histone deacetylase 8 [K11405; EC 3.5.1.98]
GADD45A (102427327): growth arrest and DNA damage-inducible protein GADD45 alpha isoform X1 [K04402]
CDC14A (102427402): LOW QUALITY PROTEIN: dual specificity protein phosphatase CDC14A [K06639; EC 3.1.3.16, 3.1.3.48]
CCNA1 (102427709): cyclin-A1 [K06627]
SMAD3 (102427892): mothers against decapentaplegic homolog 3 isoform X1 [K23605]
MCM3 (102428079): DNA replication licensing factor MCM3 [K02541; EC 5.6.2.3]
RBL1 (102428375): LOW QUALITY PROTEIN: retinoblastoma-like protein 1 [K04681]
HDAC1 (102428494): histone deacetylase 1 isoform X1 [K06067; EC 3.5.1.98]
MCM7 (102428518): DNA replication licensing factor MCM7 isoform X1 [K02210; EC 5.6.2.3]
GADD45B (102428736): growth arrest and DNA damage-inducible protein GADD45 beta [K04402]
GSK3B (102428794): glycogen synthase kinase-3 beta isoform X13 [K03083; EC 2.7.11.26]
MCM6 (102428933): DNA replication licensing factor MCM6 isoform X1 [K02542; EC 5.6.2.3]
SKP2 (102429293): S-phase kinase-associated protein 2 [K03875]
CCNE2 (102429544): G1/S-specific cyclin-E2 isoform X1 [K06626]
GADD45G (102429644): growth arrest and DNA damage-inducible protein GADD45 gamma [K04402]
SMAD2 (102429768): mothers against decapentaplegic homolog 2 isoform X1 [K04500]
CDKN1B (102429961): cyclin-dependent kinase inhibitor 1B [K06624]
ANAPC11 (102429993): anaphase-promoting complex subunit 11 [K03358]
PPP2R5C (102430062): serine/threonine-protein phosphatase 2A 56 kDa regulatory subunit gamma isoform isoform X5 [K11584]
CDK6 (102430068): cyclin-dependent kinase 6 isoform X1 [K02091; EC 2.7.11.22]
NIPBL (102430106): nipped-B-like protein isoform X1 [K06672]
ZBTB17 (102430174): zinc finger and BTB domain-containing protein 17 isoform X8 [K10500]
ANAPC10 (102430357): anaphase-promoting complex subunit 10 isoform X2 [K03357]
PPP2CB (102430803): serine/threonine-protein phosphatase 2A catalytic subunit beta isoform isoform X1 [K04382; EC 3.1.3.16]
YWHAB (102430844): 14-3-3 protein beta/alpha isoform X4 [K16197]
EP300 (102430864): histone acetyltransferase p300 isoform X2 [K04498; EC 2.3.1.48]
TFDP1 (102430881): transcription factor Dp-1 [K04683]
102431013: mitotic spindle assembly checkpoint protein MAD2A-like [K02537]
ORC3 (102431079): origin recognition complex subunit 3 isoform X1 [K02605]
102431259: anaphase-promoting complex subunit 5-like [K03352]
RBX1 (102431403): E3 ubiquitin-protein ligase RBX1 [K03868; EC 2.3.2.32]
TP53 (102431418): cellular tumor antigen p53 isoform X2 [K04451]
TGFB2 (102431488): transforming growth factor beta-2 isoform X1 [K13376]
CCNE1 (102431579): G1/S-specific cyclin-E1 [K06626]
CDK4 (102431798): cyclin-dependent kinase 4 [K02089; EC 2.7.11.22]
CDC16 (102431943): LOW QUALITY PROTEIN: cell division cycle protein 16 homolog [K03353]
PPP2CA (102432188): serine/threonine-protein phosphatase 2A catalytic subunit alpha isoform [K04382; EC 3.1.3.16]
CDKN2D (102432386): cyclin-dependent kinase 4 inhibitor D [K06623]
102432435: LOW QUALITY PROTEIN: putative ATP-dependent RNA helicase DDX11-like protein 8 [K11273; EC 5.6.2.7]
HDAC8 (102432478): histone deacetylase 8 [K11405; EC 3.5.1.98]
SKP1 (102432509): S-phase kinase-associated protein 1 [K03094]
ANAPC13 (102432680): anaphase-promoting complex subunit 13 [K12456]
PTTG1 (102432718): securin isoform X1 [K06635]
PPP2R5A (102432946): serine/threonine-protein phosphatase 2A 56 kDa regulatory subunit alpha isoform isoform X1 [K11584]
102433319: 14-3-3 protein eta [K16198]
SMC1B (102433422): LOW QUALITY PROTEIN: structural maintenance of chromosomes protein 1B [K06636]
PPP2R5E (102433480): serine/threonine-protein phosphatase 2A 56 kDa regulatory subunit epsilon isoform isoform X1 [K11584]
ABL1 (102433845): LOW QUALITY PROTEIN: tyrosine-protein kinase ABL1 [K06619; EC 2.7.10.2]
102434301: M-phase inducer phosphatase 1-like [K06645; EC 3.1.3.48]
CDT1 (102434733): DNA replication factor Cdt1 isoform X1 [K10727]
ANAPC7 (102434739): anaphase-promoting complex subunit 7 isoform X1 [K03354]
TGFB1 (102435068): transforming growth factor beta-1 [K13375]
STAG1 (102435071): cohesin subunit SA-1 isoform X3 [K06671]
CCND3 (102435083): G1/S-specific cyclin-D3 isoform X1 [K10152]
CDC7 (102435128): cell division cycle 7-related protein kinase isoform X2 [K02214; EC 2.7.11.1]
E2F4 (102435557): transcription factor E2F4 isoform X2 [K04682]
PDS5B (102435692): sister chromatid cohesion protein PDS5 homolog B isoform X2 [K11267]
ANAPC1 (102435875): anaphase-promoting complex subunit 1 isoform X1 [K03348]
STAG2 (102435998): cohesin subunit SA-2 isoform X3 [K06671]
RB1 (102436007): LOW QUALITY PROTEIN: retinoblastoma-associated protein [K06618]
PKMYT1 (102436053): membrane-associated tyrosine- and threonine-specific cdc2-inhibitory kinase [K06633; EC 2.7.11.1]
FBXO5 (102436368): F-box only protein 5 [K10292]
CDC26 (102436645): anaphase-promoting complex subunit CDC26 [K03359]
ORC2 (102436720): origin recognition complex subunit 2 isoform X1 [K02604]
MAD2L2 (102436938): mitotic spindle assembly checkpoint protein MAD2B isoform X2 [K13728]
AURKB (102437337): aurora kinase B isoform X1 [K11479; EC 2.7.11.1]
ORC6 (102437388): origin recognition complex subunit 6 [K02608]
CHEK1 (102437641): serine/threonine-protein kinase Chk1 isoform X1 [K02216; EC 2.7.11.1]
MAD1L1 (102437865): mitotic spindle assembly checkpoint protein MAD1 [K06679]
102437866: LOW QUALITY PROTEIN: mitotic spindle assembly checkpoint protein MAD2A-like [K02537]
CCNH (102438141): cyclin-H isoform X4 [K06634]
SGO1 (102438361): shugoshin 1 [K11580]
WAPL (102438445): wings apart-like protein homolog isoform X1 [K25163]
SFN (102438844): 14-3-3 protein sigma [K06644]
YWHAG (102438996): 14-3-3 protein gamma [K16198]
CDKN1A (102439094): cyclin-dependent kinase inhibitor 1 isoform X2 [K06625]
CDC25A (102439293): M-phase inducer phosphatase 1 [K06645; EC 3.1.3.48]
102439680: anaphase-promoting complex subunit 15 [K25228]
CDC25B (102439774): LOW QUALITY PROTEIN: M-phase inducer phosphatase 2 [K05866; EC 3.1.3.48]
ATM (102440135): serine-protein kinase ATM isoform X1 [K04728; EC 2.7.11.1]
ORC4 (102440161): origin recognition complex subunit 4 isoform X2 [K02606]
RAD21 (102440251): double-strand-break repair protein rad21 homolog [K06670]
CDK2 (102440300): cyclin-dependent kinase 2 isoform X1 [K02206; EC 2.7.11.22]
CDK1 (102440693): cyclin-dependent kinase 1 [K02087; EC 2.7.11.22, 2.7.11.23]
ATR (102440870): serine/threonine-protein kinase ATR [K06640; EC 2.7.11.1]
NDC80 (102440995): LOW QUALITY PROTEIN: kinetochore protein NDC80 homolog [K11547]
YWHAE (102441239): 14-3-3 protein epsilon [K06630]
CCNB2 (102441382): LOW QUALITY PROTEIN: G2/mitotic-specific cyclin-B2 [K21770]
CDC23 (102441388): cell division cycle protein 23 homolog isoform X1 [K03355]
TGFB3 (102441450): transforming growth factor beta-3 [K13377]
PLK1 (102441801): serine/threonine-protein kinase PLK1 [K06631; EC 2.7.11.21]
CCND1 (102441858): G1/S-specific cyclin-D1 isoform X1 [K04503]
WEE1 (102442457): LOW QUALITY PROTEIN: wee1-like protein kinase [K06632; EC 2.7.11.1]
ANAPC4 (102442472): anaphase-promoting complex subunit 4 [K03351]
CCNA2 (102442533): cyclin-A2 [K06627]
CDC14B (102442714): dual specificity protein phosphatase CDC14B isoform X1 [K06639; EC 3.1.3.16, 3.1.3.48]
BUB1B (102442783): mitotic checkpoint serine/threonine-protein kinase BUB1 beta isoform X1 [K06637; EC 2.7.11.1]
CDKN2B (102442800): cyclin-dependent kinase 4 inhibitor B [K04685]
PPP2R1A (102442817): serine/threonine-protein phosphatase 2A 65 kDa regulatory subunit A alpha isoform [K03456]
MCM4 (102442842): LOW QUALITY PROTEIN: DNA replication licensing factor MCM4 [K02212; EC 5.6.2.3]
PPP2R5B (102442935): serine/threonine-protein phosphatase 2A 56 kDa regulatory subunit beta isoform [K11584]
BUB1 (102443077): mitotic checkpoint serine/threonine-protein kinase BUB1 isoform X1 [K02178; EC 2.7.11.1]
TICRR (102443085): treslin [K26117]
SMC1A (102443338): structural maintenance of chromosomes protein 1A isoform X1 [K06636]
CHEK2 (111828035): serine/threonine-protein kinase Chk2 isoform X1 [K06641; EC 2.7.11.1]

Related pathways:
DNA replication; MAPK signaling pathway; Ubiquitin mediated proteolysis; Apoptosis
